Pentose and glucuronate interconversion in Paenibacillus silvestris

Class: Carbohydrate metabolism. Proteins placed by automatic annotation (unreviewed entries).

Member: mannonate dehydratase (EC 4.2.1.8). Genes: uxuA (GQF01_18625, A0A6L8V1S1), GQF01_33415 (A0A6L8VBI8)
  D-mannonate = 2-dehydro-3-deoxy-D-gluconate + H2O [RHEA:20097]
Member: glucuronate isomerase (EC 5.3.1.12). Genes: uxaC (GQF01_23300, A0A6L8V413)
  aldehydo-D-galacturonate = keto-D-tagaturonate [RHEA:27702]
  D-glucuronate = D-fructuronate [RHEA:13049]
